L-serine biosynthesis in Martelella lutilitoris

Class: Amino-acid biosynthesis. Proteins placed by automatic annotation (unreviewed entries).

Sub-pathway: L-serine from 3-phospho-D-glycerate
Step 1 of 3: phosphoglycerate dehydrogenase (EC 1.1.1.95). Genes: FF124_09885 (A0A5C4JRG3)
  (2R)-3-phosphoglycerate + NAD(+) = 3-phosphooxypyruvate + NADH + H(+) [RHEA:12641]
Step 2 of 3: phosphoserine transaminase (EC 2.6.1.52). Genes: FF124_09880 (A0A5C4JTA5)
  O-phospho-L-serine + 2-oxoglutarate = 3-phosphooxypyruvate + L-glutamate [RHEA:14329]
  4-(phosphooxy)-L-threonine + 2-oxoglutarate = (R)-3-hydroxy-2-oxo-4-phosphooxybutanoate + L-glutamate [RHEA:16573]
Step 3 of 3: phosphoserine phosphatase (EC 3.1.3.3). Genes: serB (FF124_16755, A0A5C4JN72)
  O-phospho-L-serine + H2O = L-serine + phosphate [RHEA:21208]
  O-phospho-D-serine + H2O = D-serine + phosphate [RHEA:24873]
